Organism: Monodon monoceros. Proteins placed by automatic annotation (unreviewed entries).

Member: diacylglycerol kinase (ATP) (EC 2.7.1.107). Genes: DGKK (A0A8C6BQ70), DGKH (A0A8C6CEV4)
  a 1,2-diacyl-sn-glycerol + ATP = a 1,2-diacyl-sn-glycero-3-phosphate + ADP + H(+) [RHEA:10272]
  1,2-di-(9Z-octadecenoyl)-sn-glycerol + ATP = 1,2-di-(9Z-octadecenoyl)-sn-glycero-3-phosphate + ADP + H(+) [RHEA:40327]
Member: diacylglycerol kinase (ATP) (EC 2.7.1.107); ceramide kinase (EC 2.7.1.138); acylglycerol kinase (EC 2.7.1.94). Genes: AGK (A0A8C6BB27)
  a 1,2-diacyl-sn-glycerol + ATP = a 1,2-diacyl-sn-glycero-3-phosphate + ADP + H(+) [RHEA:10272]
  1,2-di-(9Z-octadecenoyl)-sn-glycerol + ATP = 1,2-di-(9Z-octadecenoyl)-sn-glycero-3-phosphate + ADP + H(+) [RHEA:40327]
  a 1-acyl-sn-glycerol + ATP = a 1-acyl-sn-glycero-3-phosphate + ADP + H(+) [RHEA:33747]
  1-(5Z,8Z,11Z,14Z-eicosatetraenoyl)-sn-glycerol + ATP = 1-(5Z,8Z,11Z,14Z-eicosatetraenoyl)-sn-glycero-3-phosphate + ADP + H(+) [RHEA:43328]
  1-hexadecanoyl-sn-glycerol + ATP = 1-hexadecanoyl-sn-glycero-3-phosphate + ADP + H(+) [RHEA:43308]
  N-(hexanoyl)sphing-4-enine + ATP = N-hexanoylsphing-4-enine 1-phosphate + ADP + H(+) [RHEA:43312]
  2-(5Z,8Z,11Z,14Z-eicosatetraenoyl)-glycerol + ATP = 2-(5Z,8Z,11Z,14Z-eicosatetraenoyl)-sn-glycero-3-phosphate + ADP + H(+) [RHEA:43316]
  a 2-acylglycerol + ATP = a 2-acyl-sn-glycerol 3-phosphate + ADP + H(+) [RHEA:39847]
  1-(9Z-octadecenoyl)-sn-glycerol + ATP = 1-(9Z-octadecenoyl)-sn-glycero-3-phosphate + ADP + H(+) [RHEA:41079]
  an N-acylsphing-4-enine + ATP = an N-acylsphing-4-enine 1-phosphate + ADP + H(+) [RHEA:17929]
  a monoacylglycerol + ATP = a monoacyl-sn-glycero-3-phosphate + ADP + H(+) [RHEA:19293]
Member: diacylglycerol kinase (ATP) (EC 2.7.1.107). Genes: DGKI (A0A8C6B646)
  a 1,2-diacyl-sn-glycerol + ATP = a 1,2-diacyl-sn-glycero-3-phosphate + ADP + H(+) [RHEA:10272]
  1,2-di-(9Z-octadecenoyl)-sn-glycerol + ATP = 1,2-di-(9Z-octadecenoyl)-sn-glycero-3-phosphate + ADP + H(+) [RHEA:40327]
  1-octadecanoyl-2-(5Z,8Z,11Z,14Z-eicosatetraenoyl)-sn-glycerol + ATP = 1-octadecanoyl-2-(5Z,8Z,11Z,14Z-eicosatetraenoyl)-sn-glycero-3-phosphate + ADP + H(+) [RHEA:40323]
Member: diacylglycerol kinase (ATP) (EC 2.7.1.107); alkylglycerol kinase (EC 2.7.1.93). Genes: DGKQ (A0A8C6BCD0)
  a 1,2-diacyl-sn-glycerol + ATP = a 1,2-diacyl-sn-glycero-3-phosphate + ADP + H(+) [RHEA:10272]
  1,2-di-(9Z-octadecenoyl)-sn-glycerol + ATP = 1,2-di-(9Z-octadecenoyl)-sn-glycero-3-phosphate + ADP + H(+) [RHEA:40327]
  1-octadecanoyl-2-(5Z,8Z,11Z,14Z-eicosatetraenoyl)-sn-glycerol + ATP = 1-octadecanoyl-2-(5Z,8Z,11Z,14Z-eicosatetraenoyl)-sn-glycero-3-phosphate + ADP + H(+) [RHEA:40323]
  a 1-O-alkyl-sn-glycerol + ATP = a 1-O-alkyl-sn-glycero-3-phosphate + ADP + H(+) [RHEA:16937]
  1-O-alkyl-2-acyl-sn-glycerol + ATP = 1-O-alkyl-2-acyl-sn-glycero-3-phosphate + ADP + H(+) [RHEA:44072]
  1-O-hexadecyl-2-acetyl-sn-glycerol + ATP = 1-O-hexadecyl-2-acetyl-sn-glycero-3-phosphate + ADP + H(+) [RHEA:41676]
  1-O-hexadecyl-sn-glycerol + ATP = 1-O-hexadecyl-sn-glycero-3-phosphate + ADP + H(+) [RHEA:41672]
Member: diacylglycerol kinase (ATP) (EC 2.7.1.107); alkylglycerol kinase (EC 2.7.1.93). Genes: DGKZ (A0A8C6C6H8)
  a 1,2-diacyl-sn-glycerol + ATP = a 1,2-diacyl-sn-glycero-3-phosphate + ADP + H(+) [RHEA:10272]
  1,2-di-(9Z-octadecenoyl)-sn-glycerol + ATP = 1,2-di-(9Z-octadecenoyl)-sn-glycero-3-phosphate + ADP + H(+) [RHEA:40327]
  1-octadecanoyl-2-(5Z,8Z,11Z,14Z-eicosatetraenoyl)-sn-glycerol + ATP = 1-octadecanoyl-2-(5Z,8Z,11Z,14Z-eicosatetraenoyl)-sn-glycero-3-phosphate + ADP + H(+) [RHEA:40323]
  1,2-didecanoyl-sn-glycerol + ATP = 1,2-didecanoyl-sn-glycero-3-phosphate + ADP + H(+) [RHEA:43428]
  1-O-hexadecyl-sn-glycerol + ATP = 1-O-hexadecyl-sn-glycero-3-phosphate + ADP + H(+) [RHEA:41672]
  1-O-hexadecyl-2-acetyl-sn-glycerol + ATP = 1-O-hexadecyl-2-acetyl-sn-glycero-3-phosphate + ADP + H(+) [RHEA:41676]
  1-O-alkyl-2-acyl-sn-glycerol + ATP = 1-O-alkyl-2-acyl-sn-glycero-3-phosphate + ADP + H(+) [RHEA:44072]
  a 1-O-alkyl-sn-glycerol + ATP = a 1-O-alkyl-sn-glycero-3-phosphate + ADP + H(+) [RHEA:16937]
  1-O-hexadecyl-2-(9Z-octadecenoyl)-sn-glycerol + ATP = 1-O-hexadecyl-2-(9Z-octadecenoyl)-sn-glycero-3-phosphate + ADP + H(+) [RHEA:40407]
  1-O-hexadecyl-2-(5Z,8Z,11Z,14Z-eicosatetraenoyl)-sn-glycerol + ATP = 1-O-hexadecyl-2-(5Z,8Z,11Z,14Z-eicosatetraenoyl)-sn-glycero-3-phosphate + ADP + H(+) [RHEA:40403]
  1-hexadecanoyl-2-(9Z-octadecenoyl)-sn-glycerol + ATP = 1-hexadecanoyl-2-(9Z-octadecenoyl)-sn-glycero-3-phosphate + ADP + H(+) [RHEA:43416]
  1-eicosanoyl-2-(5Z,8Z,11Z,14Z)-eicosatetraenoyl-sn-glycerol + ATP = 1-eicosanoyl-2-(5Z,8Z,11Z,14Z)-eicosatetraenoyl-sn-glycero-3-phosphate + ADP + H(+) [RHEA:40331]
  1,2-di-(5Z,8Z,11Z,14Z)-eicosatetraenoyl-sn-glycerol + ATP = 1,2-di-(5Z,8Z,11Z,14Z)-eicosatetraenoyl-sn-glycero-3-phosphate + ADP + H(+) [RHEA:40351]
  1-hexadecanoyl-2-(5Z,8Z,11Z,14Z-eicosatetraenoyl)-sn-glycerol + ATP = 1-hexadecanoyl-2-(5Z,8Z,11Z,14Z-eicosatetraenoyl)-sn-glycero-3-phosphate + ADP + H(+) [RHEA:40335]
  1-(9Z-octadecenoyl)-2-hexadecanoyl-sn-glycerol + ATP = 1-(9Z)-octadecenoyl-2-hexadecanoyl-sn-glycero-3-phosphate + ADP + H(+) [RHEA:43420]
  1-octadecanoyl-2-(9Z-octadecenoyl)-sn-glycerol + ATP = 1-octadecanoyl-2-(9Z-octadecenoyl)-sn-glycero-3-phosphate + ADP + H(+) [RHEA:43424]
  1-octadecanoyl-2-(4Z,7Z,10Z,13Z,16Z,19Z-docosahexaenoyl)-sn-glycerol + ATP = 1-octadecanoyl-2-(4Z,7Z,10Z,13Z,16Z,19Z-docosahexaenoyl)-sn-glycero-3-phosphate + ADP + H(+) [RHEA:40359]
  1,2-ditetradecanoyl-sn-glycerol + ATP = 1,2-ditetradecanoyl-sn-glycero-3-phosphate + ADP + H(+) [RHEA:43444]
Member: diacylglycerol kinase (ATP) (EC 2.7.1.107); alkylglycerol kinase (EC 2.7.1.93). Genes: DGKZ (A0A8C6C502)
  a 1,2-diacyl-sn-glycerol + ATP = a 1,2-diacyl-sn-glycero-3-phosphate + ADP + H(+) [RHEA:10272]
  1,2-di-(9Z-octadecenoyl)-sn-glycerol + ATP = 1,2-di-(9Z-octadecenoyl)-sn-glycero-3-phosphate + ADP + H(+) [RHEA:40327]
  1-octadecanoyl-2-(5Z,8Z,11Z,14Z-eicosatetraenoyl)-sn-glycerol + ATP = 1-octadecanoyl-2-(5Z,8Z,11Z,14Z-eicosatetraenoyl)-sn-glycero-3-phosphate + ADP + H(+) [RHEA:40323]
  1,2-didecanoyl-sn-glycerol + ATP = 1,2-didecanoyl-sn-glycero-3-phosphate + ADP + H(+) [RHEA:43428]
  1-O-alkyl-2-acyl-sn-glycerol + ATP = 1-O-alkyl-2-acyl-sn-glycero-3-phosphate + ADP + H(+) [RHEA:44072]
  a 1-O-alkyl-sn-glycerol + ATP = a 1-O-alkyl-sn-glycero-3-phosphate + ADP + H(+) [RHEA:16937]
  1-O-hexadecyl-2-acetyl-sn-glycerol + ATP = 1-O-hexadecyl-2-acetyl-sn-glycero-3-phosphate + ADP + H(+) [RHEA:41676]
  1-O-hexadecyl-sn-glycerol + ATP = 1-O-hexadecyl-sn-glycero-3-phosphate + ADP + H(+) [RHEA:41672]
  1-O-hexadecyl-2-(5Z,8Z,11Z,14Z-eicosatetraenoyl)-sn-glycerol + ATP = 1-O-hexadecyl-2-(5Z,8Z,11Z,14Z-eicosatetraenoyl)-sn-glycero-3-phosphate + ADP + H(+) [RHEA:40403]
  1-hexadecanoyl-2-(9Z-octadecenoyl)-sn-glycerol + ATP = 1-hexadecanoyl-2-(9Z-octadecenoyl)-sn-glycero-3-phosphate + ADP + H(+) [RHEA:43416]
  1-O-hexadecyl-2-(9Z-octadecenoyl)-sn-glycerol + ATP = 1-O-hexadecyl-2-(9Z-octadecenoyl)-sn-glycero-3-phosphate + ADP + H(+) [RHEA:40407]
  1-hexadecanoyl-2-(5Z,8Z,11Z,14Z-eicosatetraenoyl)-sn-glycerol + ATP = 1-hexadecanoyl-2-(5Z,8Z,11Z,14Z-eicosatetraenoyl)-sn-glycero-3-phosphate + ADP + H(+) [RHEA:40335]
  1-eicosanoyl-2-(5Z,8Z,11Z,14Z)-eicosatetraenoyl-sn-glycerol + ATP = 1-eicosanoyl-2-(5Z,8Z,11Z,14Z)-eicosatetraenoyl-sn-glycero-3-phosphate + ADP + H(+) [RHEA:40331]
  1,2-di-(5Z,8Z,11Z,14Z)-eicosatetraenoyl-sn-glycerol + ATP = 1,2-di-(5Z,8Z,11Z,14Z)-eicosatetraenoyl-sn-glycero-3-phosphate + ADP + H(+) [RHEA:40351]
  1-octadecanoyl-2-(9Z-octadecenoyl)-sn-glycerol + ATP = 1-octadecanoyl-2-(9Z-octadecenoyl)-sn-glycero-3-phosphate + ADP + H(+) [RHEA:43424]
  1-octadecanoyl-2-(4Z,7Z,10Z,13Z,16Z,19Z-docosahexaenoyl)-sn-glycerol + ATP = 1-octadecanoyl-2-(4Z,7Z,10Z,13Z,16Z,19Z-docosahexaenoyl)-sn-glycero-3-phosphate + ADP + H(+) [RHEA:40359]
  1-(9Z-octadecenoyl)-2-hexadecanoyl-sn-glycerol + ATP = 1-(9Z)-octadecenoyl-2-hexadecanoyl-sn-glycero-3-phosphate + ADP + H(+) [RHEA:43420]
  1,2-ditetradecanoyl-sn-glycerol + ATP = 1,2-ditetradecanoyl-sn-glycero-3-phosphate + ADP + H(+) [RHEA:43444]
Member: diacylglycerol kinase (ATP) (EC 2.7.1.107); alkylglycerol kinase (EC 2.7.1.93). Genes: DGKA (A0A8C6C328)
  a 1,2-diacyl-sn-glycerol + ATP = a 1,2-diacyl-sn-glycero-3-phosphate + ADP + H(+) [RHEA:10272]
  1,2-di-(9Z-octadecenoyl)-sn-glycerol + ATP = 1,2-di-(9Z-octadecenoyl)-sn-glycero-3-phosphate + ADP + H(+) [RHEA:40327]
  1-octadecanoyl-2-(5Z,8Z,11Z,14Z-eicosatetraenoyl)-sn-glycerol + ATP = 1-octadecanoyl-2-(5Z,8Z,11Z,14Z-eicosatetraenoyl)-sn-glycero-3-phosphate + ADP + H(+) [RHEA:40323]
  1,2-didecanoyl-sn-glycerol + ATP = 1,2-didecanoyl-sn-glycero-3-phosphate + ADP + H(+) [RHEA:43428]
  1-O-alkyl-2-acyl-sn-glycerol + ATP = 1-O-alkyl-2-acyl-sn-glycero-3-phosphate + ADP + H(+) [RHEA:44072]
  a 1-O-alkyl-sn-glycerol + ATP = a 1-O-alkyl-sn-glycero-3-phosphate + ADP + H(+) [RHEA:16937]
  1-O-hexadecyl-2-acetyl-sn-glycerol + ATP = 1-O-hexadecyl-2-acetyl-sn-glycero-3-phosphate + ADP + H(+) [RHEA:41676]
  1-O-hexadecyl-sn-glycerol + ATP = 1-O-hexadecyl-sn-glycero-3-phosphate + ADP + H(+) [RHEA:41672]
  1-O-hexadecyl-2-(5Z,8Z,11Z,14Z-eicosatetraenoyl)-sn-glycerol + ATP = 1-O-hexadecyl-2-(5Z,8Z,11Z,14Z-eicosatetraenoyl)-sn-glycero-3-phosphate + ADP + H(+) [RHEA:40403]
  1-hexadecanoyl-2-(9Z-octadecenoyl)-sn-glycerol + ATP = 1-hexadecanoyl-2-(9Z-octadecenoyl)-sn-glycero-3-phosphate + ADP + H(+) [RHEA:43416]
  1-O-hexadecyl-2-(9Z-octadecenoyl)-sn-glycerol + ATP = 1-O-hexadecyl-2-(9Z-octadecenoyl)-sn-glycero-3-phosphate + ADP + H(+) [RHEA:40407]
  1,2-dihexadecanoyl-sn-glycerol + ATP = 1,2-dihexadecanoyl-sn-glycero-3-phosphate + ADP + H(+) [RHEA:63324]
  2-(9Z-octadecenoyl)-glycerol + ATP = 2-(9Z-octadecenoyl)-sn-glycero-3-phosphate + ADP + H(+) [RHEA:63328]
Member: diacylglycerol kinase (ATP) (EC 2.7.1.107); ceramide kinase (EC 2.7.1.138); acylglycerol kinase (EC 2.7.1.94). Genes: AGK (A0A8C6BB89)
  a 1,2-diacyl-sn-glycerol + ATP = a 1,2-diacyl-sn-glycero-3-phosphate + ADP + H(+) [RHEA:10272]
  1,2-di-(9Z-octadecenoyl)-sn-glycerol + ATP = 1,2-di-(9Z-octadecenoyl)-sn-glycero-3-phosphate + ADP + H(+) [RHEA:40327]
  1-(9Z-octadecenoyl)-sn-glycerol + ATP = 1-(9Z-octadecenoyl)-sn-glycero-3-phosphate + ADP + H(+) [RHEA:41079]
  1-hexadecanoyl-sn-glycerol + ATP = 1-hexadecanoyl-sn-glycero-3-phosphate + ADP + H(+) [RHEA:43308]
  N-(hexanoyl)sphing-4-enine + ATP = N-hexanoylsphing-4-enine 1-phosphate + ADP + H(+) [RHEA:43312]
  2-(5Z,8Z,11Z,14Z-eicosatetraenoyl)-glycerol + ATP = 2-(5Z,8Z,11Z,14Z-eicosatetraenoyl)-sn-glycero-3-phosphate + ADP + H(+) [RHEA:43316]
  an N-acylsphing-4-enine + ATP = an N-acylsphing-4-enine 1-phosphate + ADP + H(+) [RHEA:17929]
  a 2-acylglycerol + ATP = a 2-acyl-sn-glycerol 3-phosphate + ADP + H(+) [RHEA:39847]
  a 1-acyl-sn-glycerol + ATP = a 1-acyl-sn-glycero-3-phosphate + ADP + H(+) [RHEA:33747]
  1-(5Z,8Z,11Z,14Z-eicosatetraenoyl)-sn-glycerol + ATP = 1-(5Z,8Z,11Z,14Z-eicosatetraenoyl)-sn-glycero-3-phosphate + ADP + H(+) [RHEA:43328]
  a monoacylglycerol + ATP = a monoacyl-sn-glycero-3-phosphate + ADP + H(+) [RHEA:19293]
Member: retinol O-fatty-acyltransferase (EC 2.3.1.76); diacylglycerol O-acyltransferase (EC 2.3.1.20). Genes: DGAT1 (A0A8C6BV54)
  1-octadecanoyl-2-(5Z,8Z,11Z,14Z-eicosatetraenoyl)-sn-glycerol + (9Z)-octadecenoyl-CoA = 1-octadecanoyl-2-(5Z,8Z,11Z,14Z)-eicosatetraenoyl-3-(9Z)-octadecenoyl-sn-glycerol + CoA [RHEA:38307]
  1-O-(9Z-octadecenyl)-glycerol + (9Z)-octadecenoyl-CoA = 1-O-(9Z-octadecyl)-3-(9Z-octadecenoyl)-glycerol + CoA [RHEA:55340]
  all-trans-retinol + an acyl-CoA = an all-trans-retinyl ester + CoA [RHEA:11488]
  2-(9Z-octadecenoyl)-glycerol + hexadecanoyl-CoA = 1-hexadecanoyl-2-(9Z-octadecenoyl)-sn-glycerol + CoA [RHEA:38071]
  1,2-di-(9Z-octadecenoyl)-sn-glycerol + (9Z)-octadecenoyl-CoA = 1,2,3-tri-(9Z-octadecenoyl)-glycerol + CoA [RHEA:38219]
  13-cis-retinol + hexadecanoyl-CoA = 13-cis-retinyl hexadecanoate + CoA [RHEA:55296]
  hexadecan-1-ol + hexadecanoyl-CoA = hexadecyl hexadecanoate + CoA [RHEA:38167]
  1,2-di-(9Z-octadecenoyl)-glycerol + (9Z)-octadecenoate + H(+) = 1,2,3-tri-(9Z-octadecenoyl)-glycerol + H2O [RHEA:38379]
  2,3-di-(9Z)-octadecenoyl-sn-glycerol + (9Z)-octadecenoyl-CoA = 1,2,3-tri-(9Z-octadecenoyl)-glycerol + CoA [RHEA:38439]
  1,2-di-(9Z-octadecenoyl)-sn-glycerol + hexadecanoyl-CoA = 1,2-di-(9Z)-octadecenoyl-3-hexadecanoyl-sn-glycerol + CoA [RHEA:38163]
  1,3-di-(9Z-octadecenoyl)-glycerol + (9Z)-octadecenoyl-CoA = 1,2,3-tri-(9Z-octadecenoyl)-glycerol + CoA [RHEA:38435]
  1-O-(9Z-octadecyl)-3-(9Z-octadecenoyl)-glycerol + (9Z)-octadecenoyl-CoA = 1-O-(9Z-octadecenyl)-2,3-di-(9Z-octadecenoyl)glycerol + CoA [RHEA:55344]
  hexadecane-1,2-diol + hexadecanoyl-CoA = 2-hydroxyhexadecyl hexadecanoate + CoA [RHEA:38171]
  all-trans-retinol + hexadecanoyl-CoA = all-trans-retinyl hexadecanoate + CoA [RHEA:38175]
  an acyl-CoA + a 1,2-diacyl-sn-glycerol = a triacyl-sn-glycerol + CoA [RHEA:10868]
  hexadecane-1,2-diol + 2 hexadecanoyl-CoA = 1,2-O,O-dihexadecanoyl-1,2-hexadecanediol + 2 CoA [RHEA:38211]
  2-(9Z-octadecenoyl)-glycerol + (9Z)-octadecenoyl-CoA = 1,2-di-(9Z-octadecenoyl)-sn-glycerol + CoA [RHEA:37911]
  1-(9Z-octadecenoyl)-glycerol + (9Z)-octadecenoyl-CoA = 1,2-di-(9Z-octadecenoyl)-glycerol + CoA [RHEA:37915]
Member: retinol O-fatty-acyltransferase (EC 2.3.1.76); diacylglycerol O-acyltransferase (EC 2.3.1.20). Genes: DGAT1 (A0A8C6BSB2)
  1,2-di-(9Z-octadecenoyl)-glycerol + (9Z)-octadecenoate + H(+) = 1,2,3-tri-(9Z-octadecenoyl)-glycerol + H2O [RHEA:38379]
  hexadecane-1,2-diol + 2 hexadecanoyl-CoA = 1,2-O,O-dihexadecanoyl-1,2-hexadecanediol + 2 CoA [RHEA:38211]
  hexadecan-1-ol + hexadecanoyl-CoA = hexadecyl hexadecanoate + CoA [RHEA:38167]
  hexadecane-1,2-diol + hexadecanoyl-CoA = 2-hydroxyhexadecyl hexadecanoate + CoA [RHEA:38171]
  13-cis-retinol + hexadecanoyl-CoA = 13-cis-retinyl hexadecanoate + CoA [RHEA:55296]
  1,3-di-(9Z-octadecenoyl)-glycerol + (9Z)-octadecenoyl-CoA = 1,2,3-tri-(9Z-octadecenoyl)-glycerol + CoA [RHEA:38435]
  1-octadecanoyl-2-(5Z,8Z,11Z,14Z-eicosatetraenoyl)-sn-glycerol + (9Z)-octadecenoyl-CoA = 1-octadecanoyl-2-(5Z,8Z,11Z,14Z)-eicosatetraenoyl-3-(9Z)-octadecenoyl-sn-glycerol + CoA [RHEA:38307]
  all-trans-retinol + an acyl-CoA = an all-trans-retinyl ester + CoA [RHEA:11488]
  2-(9Z-octadecenoyl)-glycerol + hexadecanoyl-CoA = 1-hexadecanoyl-2-(9Z-octadecenoyl)-sn-glycerol + CoA [RHEA:38071]
  1-O-(9Z-octadecyl)-3-(9Z-octadecenoyl)-glycerol + (9Z)-octadecenoyl-CoA = 1-O-(9Z-octadecenyl)-2,3-di-(9Z-octadecenoyl)glycerol + CoA [RHEA:55344]
  1,2-di-(9Z-octadecenoyl)-sn-glycerol + (9Z)-octadecenoyl-CoA = 1,2,3-tri-(9Z-octadecenoyl)-glycerol + CoA [RHEA:38219]
  an acyl-CoA + a 1,2-diacyl-sn-glycerol = a triacyl-sn-glycerol + CoA [RHEA:10868]
  all-trans-retinol + hexadecanoyl-CoA = all-trans-retinyl hexadecanoate + CoA [RHEA:38175]
  2-(9Z-octadecenoyl)-glycerol + (9Z)-octadecenoyl-CoA = 1,2-di-(9Z-octadecenoyl)-sn-glycerol + CoA [RHEA:37911]
  1-(9Z-octadecenoyl)-glycerol + (9Z)-octadecenoyl-CoA = 1,2-di-(9Z-octadecenoyl)-glycerol + CoA [RHEA:37915]
  1-O-(9Z-octadecenyl)-glycerol + (9Z)-octadecenoyl-CoA = 1-O-(9Z-octadecyl)-3-(9Z-octadecenoyl)-glycerol + CoA [RHEA:55340]
  1,2-di-(9Z-octadecenoyl)-sn-glycerol + hexadecanoyl-CoA = 1,2-di-(9Z)-octadecenoyl-3-hexadecanoyl-sn-glycerol + CoA [RHEA:38163]
  2,3-di-(9Z)-octadecenoyl-sn-glycerol + (9Z)-octadecenoyl-CoA = 1,2,3-tri-(9Z-octadecenoyl)-glycerol + CoA [RHEA:38439]
Member: diacylglycerol kinase (ATP) (EC 2.7.1.107). Genes: DGKD (A0A8C6BC80), DGKH (A0A8C6FE44)
  1,2-di-(9Z-octadecenoyl)-sn-glycerol + ATP = 1,2-di-(9Z-octadecenoyl)-sn-glycero-3-phosphate + ADP + H(+) [RHEA:40327]
  a 1,2-diacyl-sn-glycerol + ATP = a 1,2-diacyl-sn-glycero-3-phosphate + ADP + H(+) [RHEA:10272]
Member: diacylglycerol kinase (ATP) (EC 2.7.1.107); acylglycerol kinase (EC 2.7.1.94); ceramide kinase (EC 2.7.1.138). Genes: AGK (A0A8C6BDV4)
  1,2-di-(9Z-octadecenoyl)-sn-glycerol + ATP = 1,2-di-(9Z-octadecenoyl)-sn-glycero-3-phosphate + ADP + H(+) [RHEA:40327]
  a 1,2-diacyl-sn-glycerol + ATP = a 1,2-diacyl-sn-glycero-3-phosphate + ADP + H(+) [RHEA:10272]
  a monoacylglycerol + ATP = a monoacyl-sn-glycero-3-phosphate + ADP + H(+) [RHEA:19293]
  a 1-acyl-sn-glycerol + ATP = a 1-acyl-sn-glycero-3-phosphate + ADP + H(+) [RHEA:33747]
  1-(5Z,8Z,11Z,14Z-eicosatetraenoyl)-sn-glycerol + ATP = 1-(5Z,8Z,11Z,14Z-eicosatetraenoyl)-sn-glycero-3-phosphate + ADP + H(+) [RHEA:43328]
  1-(9Z-octadecenoyl)-sn-glycerol + ATP = 1-(9Z-octadecenoyl)-sn-glycero-3-phosphate + ADP + H(+) [RHEA:41079]
  1-hexadecanoyl-sn-glycerol + ATP = 1-hexadecanoyl-sn-glycero-3-phosphate + ADP + H(+) [RHEA:43308]
  N-(hexanoyl)sphing-4-enine + ATP = N-hexanoylsphing-4-enine 1-phosphate + ADP + H(+) [RHEA:43312]
  2-(5Z,8Z,11Z,14Z-eicosatetraenoyl)-glycerol + ATP = 2-(5Z,8Z,11Z,14Z-eicosatetraenoyl)-sn-glycero-3-phosphate + ADP + H(+) [RHEA:43316]
  a 2-acylglycerol + ATP = a 2-acyl-sn-glycerol 3-phosphate + ADP + H(+) [RHEA:39847]
  an N-acylsphing-4-enine + ATP = an N-acylsphing-4-enine 1-phosphate + ADP + H(+) [RHEA:17929]
Member: diacylglycerol kinase (ATP) (EC 2.7.1.107). Genes: DGKI (A0A8C6B622)
  1,2-di-(9Z-octadecenoyl)-sn-glycerol + ATP = 1,2-di-(9Z-octadecenoyl)-sn-glycero-3-phosphate + ADP + H(+) [RHEA:40327]
  a 1,2-diacyl-sn-glycerol + ATP = a 1,2-diacyl-sn-glycero-3-phosphate + ADP + H(+) [RHEA:10272]
  1-octadecanoyl-2-(5Z,8Z,11Z,14Z-eicosatetraenoyl)-sn-glycerol + ATP = 1-octadecanoyl-2-(5Z,8Z,11Z,14Z-eicosatetraenoyl)-sn-glycero-3-phosphate + ADP + H(+) [RHEA:40323]
Member: diacylglycerol kinase (ATP) (EC 2.7.1.107). Genes: DGKI (A0A8C6F5F0)
  1,2-di-(9Z-octadecenoyl)-sn-glycerol + ATP = 1,2-di-(9Z-octadecenoyl)-sn-glycero-3-phosphate + ADP + H(+) [RHEA:40327]
  a 1,2-diacyl-sn-glycerol + ATP = a 1,2-diacyl-sn-glycero-3-phosphate + ADP + H(+) [RHEA:10272]
  1-octadecanoyl-2-(5Z,8Z,11Z,14Z-eicosatetraenoyl)-sn-glycerol + ATP = 1-octadecanoyl-2-(5Z,8Z,11Z,14Z-eicosatetraenoyl)-sn-glycero-3-phosphate + ADP + H(+) [RHEA:40323]
  1-octadecanoyl-2-(9Z,12Z)-octadecadienoyl-sn-glycerol + ATP = 1-octadecanoyl-2-(9Z,12Z-octadecadienoyl)-sn-glycero-3-phosphate + ADP + H(+) [RHEA:40339]
Member: diacylglycerol kinase (ATP) (EC 2.7.1.107). Genes: DGKG (A0A8C6F216)
  1,2-di-(9Z-octadecenoyl)-sn-glycerol + ATP = 1,2-di-(9Z-octadecenoyl)-sn-glycero-3-phosphate + ADP + H(+) [RHEA:40327]
  a 1,2-diacyl-sn-glycerol + ATP = a 1,2-diacyl-sn-glycero-3-phosphate + ADP + H(+) [RHEA:10272]
  1-octadecanoyl-2-(5Z,8Z,11Z,14Z-eicosatetraenoyl)-sn-glycerol + ATP = 1-octadecanoyl-2-(5Z,8Z,11Z,14Z-eicosatetraenoyl)-sn-glycero-3-phosphate + ADP + H(+) [RHEA:40323]
  1,2-didecanoyl-sn-glycerol + ATP = 1,2-didecanoyl-sn-glycero-3-phosphate + ADP + H(+) [RHEA:43428]
Member: diacylglycerol kinase (ATP) (EC 2.7.1.107); alkylglycerol kinase (EC 2.7.1.93). Genes: DGKZ (A0A8C6FCB1)
  1,2-di-(9Z-octadecenoyl)-sn-glycerol + ATP = 1,2-di-(9Z-octadecenoyl)-sn-glycero-3-phosphate + ADP + H(+) [RHEA:40327]
  a 1,2-diacyl-sn-glycerol + ATP = a 1,2-diacyl-sn-glycero-3-phosphate + ADP + H(+) [RHEA:10272]
  1-octadecanoyl-2-(5Z,8Z,11Z,14Z-eicosatetraenoyl)-sn-glycerol + ATP = 1-octadecanoyl-2-(5Z,8Z,11Z,14Z-eicosatetraenoyl)-sn-glycero-3-phosphate + ADP + H(+) [RHEA:40323]
  1,2-didecanoyl-sn-glycerol + ATP = 1,2-didecanoyl-sn-glycero-3-phosphate + ADP + H(+) [RHEA:43428]
  a 1-O-alkyl-sn-glycerol + ATP = a 1-O-alkyl-sn-glycero-3-phosphate + ADP + H(+) [RHEA:16937]
  1-O-hexadecyl-2-acetyl-sn-glycerol + ATP = 1-O-hexadecyl-2-acetyl-sn-glycero-3-phosphate + ADP + H(+) [RHEA:41676]
  1-O-hexadecyl-sn-glycerol + ATP = 1-O-hexadecyl-sn-glycero-3-phosphate + ADP + H(+) [RHEA:41672]
  1-O-alkyl-2-acyl-sn-glycerol + ATP = 1-O-alkyl-2-acyl-sn-glycero-3-phosphate + ADP + H(+) [RHEA:44072]
  1-O-hexadecyl-2-(9Z-octadecenoyl)-sn-glycerol + ATP = 1-O-hexadecyl-2-(9Z-octadecenoyl)-sn-glycero-3-phosphate + ADP + H(+) [RHEA:40407]
  1-O-hexadecyl-2-(5Z,8Z,11Z,14Z-eicosatetraenoyl)-sn-glycerol + ATP = 1-O-hexadecyl-2-(5Z,8Z,11Z,14Z-eicosatetraenoyl)-sn-glycero-3-phosphate + ADP + H(+) [RHEA:40403]
  1-hexadecanoyl-2-(9Z-octadecenoyl)-sn-glycerol + ATP = 1-hexadecanoyl-2-(9Z-octadecenoyl)-sn-glycero-3-phosphate + ADP + H(+) [RHEA:43416]
  1-eicosanoyl-2-(5Z,8Z,11Z,14Z)-eicosatetraenoyl-sn-glycerol + ATP = 1-eicosanoyl-2-(5Z,8Z,11Z,14Z)-eicosatetraenoyl-sn-glycero-3-phosphate + ADP + H(+) [RHEA:40331]
  1,2-di-(5Z,8Z,11Z,14Z)-eicosatetraenoyl-sn-glycerol + ATP = 1,2-di-(5Z,8Z,11Z,14Z)-eicosatetraenoyl-sn-glycero-3-phosphate + ADP + H(+) [RHEA:40351]
  1-hexadecanoyl-2-(5Z,8Z,11Z,14Z-eicosatetraenoyl)-sn-glycerol + ATP = 1-hexadecanoyl-2-(5Z,8Z,11Z,14Z-eicosatetraenoyl)-sn-glycero-3-phosphate + ADP + H(+) [RHEA:40335]
  1,2-ditetradecanoyl-sn-glycerol + ATP = 1,2-ditetradecanoyl-sn-glycero-3-phosphate + ADP + H(+) [RHEA:43444]
  1-(9Z-octadecenoyl)-2-hexadecanoyl-sn-glycerol + ATP = 1-(9Z)-octadecenoyl-2-hexadecanoyl-sn-glycero-3-phosphate + ADP + H(+) [RHEA:43420]
  1-octadecanoyl-2-(4Z,7Z,10Z,13Z,16Z,19Z-docosahexaenoyl)-sn-glycerol + ATP = 1-octadecanoyl-2-(4Z,7Z,10Z,13Z,16Z,19Z-docosahexaenoyl)-sn-glycero-3-phosphate + ADP + H(+) [RHEA:40359]
  1-octadecanoyl-2-(9Z-octadecenoyl)-sn-glycerol + ATP = 1-octadecanoyl-2-(9Z-octadecenoyl)-sn-glycero-3-phosphate + ADP + H(+) [RHEA:43424]
Member: diacylglycerol kinase (ATP) (EC 2.7.1.107). Genes: DGKG (A0A8C6AMP8), DGKB (A0A8C6AZC3)
  1,2-di-(9Z-octadecenoyl)-sn-glycerol + ATP = 1,2-di-(9Z-octadecenoyl)-sn-glycero-3-phosphate + ADP + H(+) [RHEA:40327]
  a 1,2-diacyl-sn-glycerol + ATP = a 1,2-diacyl-sn-glycero-3-phosphate + ADP + H(+) [RHEA:10272]
  1-octadecanoyl-2-(5Z,8Z,11Z,14Z-eicosatetraenoyl)-sn-glycerol + ATP = 1-octadecanoyl-2-(5Z,8Z,11Z,14Z-eicosatetraenoyl)-sn-glycero-3-phosphate + ADP + H(+) [RHEA:40323]
  1,2-didecanoyl-sn-glycerol + ATP = 1,2-didecanoyl-sn-glycero-3-phosphate + ADP + H(+) [RHEA:43428]
  1-octadecanoyl-2-(9Z,12Z)-octadecadienoyl-sn-glycerol + ATP = 1-octadecanoyl-2-(9Z,12Z-octadecadienoyl)-sn-glycero-3-phosphate + ADP + H(+) [RHEA:40339]
Member: diacylglycerol kinase (ATP) (EC 2.7.1.107); alkylglycerol kinase (EC 2.7.1.93). Genes: DGKZ (A0A8C6C7Y6)
  1,2-di-(9Z-octadecenoyl)-sn-glycerol + ATP = 1,2-di-(9Z-octadecenoyl)-sn-glycero-3-phosphate + ADP + H(+) [RHEA:40327]
  a 1,2-diacyl-sn-glycerol + ATP = a 1,2-diacyl-sn-glycero-3-phosphate + ADP + H(+) [RHEA:10272]
  1-octadecanoyl-2-(5Z,8Z,11Z,14Z-eicosatetraenoyl)-sn-glycerol + ATP = 1-octadecanoyl-2-(5Z,8Z,11Z,14Z-eicosatetraenoyl)-sn-glycero-3-phosphate + ADP + H(+) [RHEA:40323]
  1,2-didecanoyl-sn-glycerol + ATP = 1,2-didecanoyl-sn-glycero-3-phosphate + ADP + H(+) [RHEA:43428]
  1-O-hexadecyl-sn-glycerol + ATP = 1-O-hexadecyl-sn-glycero-3-phosphate + ADP + H(+) [RHEA:41672]
  1-O-hexadecyl-2-acetyl-sn-glycerol + ATP = 1-O-hexadecyl-2-acetyl-sn-glycero-3-phosphate + ADP + H(+) [RHEA:41676]
  1-O-alkyl-2-acyl-sn-glycerol + ATP = 1-O-alkyl-2-acyl-sn-glycero-3-phosphate + ADP + H(+) [RHEA:44072]
  a 1-O-alkyl-sn-glycerol + ATP = a 1-O-alkyl-sn-glycero-3-phosphate + ADP + H(+) [RHEA:16937]
  1-O-hexadecyl-2-(9Z-octadecenoyl)-sn-glycerol + ATP = 1-O-hexadecyl-2-(9Z-octadecenoyl)-sn-glycero-3-phosphate + ADP + H(+) [RHEA:40407]
  1-O-hexadecyl-2-(5Z,8Z,11Z,14Z-eicosatetraenoyl)-sn-glycerol + ATP = 1-O-hexadecyl-2-(5Z,8Z,11Z,14Z-eicosatetraenoyl)-sn-glycero-3-phosphate + ADP + H(+) [RHEA:40403]
  1-hexadecanoyl-2-(9Z-octadecenoyl)-sn-glycerol + ATP = 1-hexadecanoyl-2-(9Z-octadecenoyl)-sn-glycero-3-phosphate + ADP + H(+) [RHEA:43416]
  1-eicosanoyl-2-(5Z,8Z,11Z,14Z)-eicosatetraenoyl-sn-glycerol + ATP = 1-eicosanoyl-2-(5Z,8Z,11Z,14Z)-eicosatetraenoyl-sn-glycero-3-phosphate + ADP + H(+) [RHEA:40331]
  1,2-di-(5Z,8Z,11Z,14Z)-eicosatetraenoyl-sn-glycerol + ATP = 1,2-di-(5Z,8Z,11Z,14Z)-eicosatetraenoyl-sn-glycero-3-phosphate + ADP + H(+) [RHEA:40351]
  1-hexadecanoyl-2-(5Z,8Z,11Z,14Z-eicosatetraenoyl)-sn-glycerol + ATP = 1-hexadecanoyl-2-(5Z,8Z,11Z,14Z-eicosatetraenoyl)-sn-glycero-3-phosphate + ADP + H(+) [RHEA:40335]
  1-(9Z-octadecenoyl)-2-hexadecanoyl-sn-glycerol + ATP = 1-(9Z)-octadecenoyl-2-hexadecanoyl-sn-glycero-3-phosphate + ADP + H(+) [RHEA:43420]
  1-octadecanoyl-2-(9Z-octadecenoyl)-sn-glycerol + ATP = 1-octadecanoyl-2-(9Z-octadecenoyl)-sn-glycero-3-phosphate + ADP + H(+) [RHEA:43424]
  1,2-ditetradecanoyl-sn-glycerol + ATP = 1,2-ditetradecanoyl-sn-glycero-3-phosphate + ADP + H(+) [RHEA:43444]
  1-octadecanoyl-2-(4Z,7Z,10Z,13Z,16Z,19Z-docosahexaenoyl)-sn-glycerol + ATP = 1-octadecanoyl-2-(4Z,7Z,10Z,13Z,16Z,19Z-docosahexaenoyl)-sn-glycero-3-phosphate + ADP + H(+) [RHEA:40359]
Member: diacylglycerol kinase (ATP) (EC 2.7.1.107). Genes: DGKE (A0A8C6BV44)
  1,2-di-(9Z-octadecenoyl)-sn-glycerol + ATP = 1,2-di-(9Z-octadecenoyl)-sn-glycero-3-phosphate + ADP + H(+) [RHEA:40327]
  a 1,2-diacyl-sn-glycerol + ATP = a 1,2-diacyl-sn-glycero-3-phosphate + ADP + H(+) [RHEA:10272]
  1-octadecanoyl-2-(9Z,12Z)-octadecadienoyl-sn-glycerol + ATP = 1-octadecanoyl-2-(9Z,12Z-octadecadienoyl)-sn-glycero-3-phosphate + ADP + H(+) [RHEA:40339]
  1,2-di-(5Z,8Z,11Z,14Z)-eicosatetraenoyl-sn-glycerol + ATP = 1,2-di-(5Z,8Z,11Z,14Z)-eicosatetraenoyl-sn-glycero-3-phosphate + ADP + H(+) [RHEA:40351]
  1-eicosanoyl-2-(5Z,8Z,11Z,14Z)-eicosatetraenoyl-sn-glycerol + ATP = 1-eicosanoyl-2-(5Z,8Z,11Z,14Z)-eicosatetraenoyl-sn-glycero-3-phosphate + ADP + H(+) [RHEA:40331]
  1-hexadecanoyl-2-(5Z,8Z,11Z,14Z-eicosatetraenoyl)-sn-glycerol + ATP = 1-hexadecanoyl-2-(5Z,8Z,11Z,14Z-eicosatetraenoyl)-sn-glycero-3-phosphate + ADP + H(+) [RHEA:40335]
  1,2-di-(9Z,12Z-octadecadienoyl)-sn-glycerol + ATP = 1,2-di-(9Z,12Z-octadecadienoyl)-sn-glycero-3-phosphate + ADP + H(+) [RHEA:40355]

Pathway: glycerolipid metabolism (lipid metabolism) in Monodon monoceros.
